DNA replication in Psilocybe cf. subviscida

Class: Genetic information processing. Proteins placed by automatic annotation (unreviewed entries).

Member: ribonucleoside-diphosphate reductase (EC 1.17.4.1). Genes: D9619_013761 (A0A8H5AQ57), D9619_013603 (A0A8H5AQE0), D9619_013763 (A0A8H5AQV1), D9619_010535 (A0A8H5AQX6), D9619_006532 (A0A8H5B4A9), D9619_013154 (A0A8H5B6L0), D9619_013762 (A0A8H5B7G4), D9619_001297 (A0A8H5BE35), D9619_005138 (A0A8H5BSE1), D9619_011736 (A0A8H5BSG1), D9619_005164 (A0A8H5BWK5), D9619_005957 (A0A8H5BXG1), D9619_012395 (A0A8H5ER74)
  a 2'-deoxyribonucleoside 5'-diphosphate + [thioredoxin]-disulfide + H2O = a ribonucleoside 5'-diphosphate + [thioredoxin]-dithiol [RHEA:23252]
